Organism: Homo sapiens
Modification: phosphorylation
Evidence: text mining, prediction, high-throughput screens or automatic expansion of pathway diagrams; not curated as such by hand; the effect may be indirect

Proteins and sites reported downstream:
- GRIN2B: Tyr1474 [REACH; PMID 27785460]

Upstream protein: BEGAIN
Protein name: Brain-enriched guanylate kinase-associated protein